Pathway: Folate transport and metabolism - Atopobium sp. oral taxon 416
KEGG pathway atb04981
Organism: Atopobium sp. oral taxon 416 (Prokaryotes > Bacteria > Actinomycetota > Atopobium)
Projected from a reference pathway through KEGG orthologs, so not all of it need apply to this organism.
Class: Organismal Systems > Digestive system

## Genes
- J4859_09655: 5-formyltetrahydrofolate cyclo-ligase [K01934; EC 6.3.3.2]
- J4859_07855: dihydrofolate reductase [K00287; EC 1.5.1.3]
- thyA (J4859_07860): thymidylate synthase [K00560; EC 2.1.1.45]
- J4859_10120: homocysteine S-methyltransferase family protein [K00548; EC 2.1.1.13]
